Organism: Eubacterium minutum ATCC 700079, genome GCA_003433295.1 (Clostridia); 4 of 10 orthologous groups of one pathway present.

- PorA, Pyruvate:ferredoxin oxidoreductase or related 2-oxoacid:ferredoxin oxidoreductase, alpha subunit (COG0674; EC 1.2.7.1): AXF21_03245 (ASS41857.1, 1172 aa)
  2 oxidized [2Fe-2S]-[ferredoxin] + pyruvate + CoA = 2 reduced [2Fe-2S]-[ferredoxin] + acetyl-CoA + CO2 + H(+)
- PorB, Pyruvate:ferredoxin oxidoreductase or related 2-oxoacid:ferredoxin oxidoreductase, beta subunit (COG1013; EC 1.2.7.1): AXF21_03245 (ASS41857.1, 1172 aa)
  2 oxidized [2Fe-2S]-[ferredoxin] + pyruvate + CoA = 2 reduced [2Fe-2S]-[ferredoxin] + acetyl-CoA + CO2 + H(+)
- PorG, Pyruvate:ferredoxin oxidoreductase or related 2-oxoacid:ferredoxin oxidoreductase, gamma subunit (COG1014; EC 1.2.7.1): AXF21_03245 (ASS41857.1, 1172 aa)
  2 oxidized [2Fe-2S]-[ferredoxin] + pyruvate + CoA = 2 reduced [2Fe-2S]-[ferredoxin] + acetyl-CoA + CO2 + H(+)
- PflD, Pyruvate-formate lyase (COG1882; EC 2.3.1.54): AXF21_04225 (ASS41174.1, 743 aa), AXF21_07655 (ASS41730.1, 601 aa)
  formate + acetyl-CoA = pyruvate + CoA
Not found in this genome: AcoB (COG0022), AceF (COG0508), AcoA (COG1071), PorD (COG1144), AceE (COG2609), PDC1 (COG3961)

Pathway or system: Pyruvate oxidation.
